Clusters of the STRING functional association network
Organism: Mesocricetus auratus

Hormone ligand-binding receptors: Fshb, Tshb, Fshr, Lhcgr, Cga, Tshr, Lhb
Relaxin receptors: Insl5, Rxfp3, Rln1, Rxfp1, Rln3
R-spondin, Fu-CRD domain, and Glycoprotein hormone receptor family: Lgr6, Lgr4, Rnf115, Rspo2, Znrf3, Rspo3, Rspo1, Rnf43, Rspo4, Lgr5
R-spondin, Fu-CRD domain, and Epithelial cell proliferation involved in renal tubule morphogenesis: Lgr4, Rspo3, Rnf43, Rspo4, Lgr5
Chromogranin A/B/C, and Protein localization to secretory granule: Scg2, Scg3, Chga, Chgb, Pcsk4, Scg5
Mixed, incl. Domain of unknown function DUF3456, and RNA lariat debranching enzyme activator activity: Cnpy1, Cnpy2, Lrrc30, Cnpy4, Lrrc40, Dbr1, Lrrc20, Fitm1, Twsg1, Lrrc2, Pik3ip1, Lrrc39, Lrrc14b, Cwf19l1, Cdnf, Cnpy3, Bmper, Gpatch11, Lrrc57, Ccdc82, Dnajc17, Gpalpp1, Lcor
Mostly uncharacterized, incl. RNA lariat debranching enzyme activator activity, and ARMET-like: Lrrc30, Dbr1, Lrrc20, Fitm1, Twsg1, Lrrc2, Pik3ip1, Lrrc39, Lrrc14b, Cwf19l1, Cdnf, Bmper, Gpatch11, Lrrc57, Ccdc82, Dnajc17, Gpalpp1, Lcor
Mostly uncharacterized, incl. ARMET-like, and Helix-turn-helix, Psq domain: Lrrc30, Lrrc20, Fitm1, Twsg1, Lrrc2, Pik3ip1, Lrrc39, Lrrc14b, Cdnf, Bmper, Ccdc82, Gpalpp1, Lcor
Mixed, incl. Triglyceride binding, and Domain of unknown function DUF4211: Fitm1, Lrrc2, Lrrc39, Ccdc82, Gpalpp1
RNA lariat debranching enzyme activator activity, and Spliceosomal complex disassembly: Dbr1, Cwf19l1, Gpatch11, Lrrc57, Dnajc17
Domain of unknown function DUF3456: Cnpy1, Cnpy2, Cnpy4, Lrrc40, Cnpy3
Mixed, incl. Insulin-like growth factor II binding, and Pappalysin-1/2: Igfbp5, Stc2, Igfbp4, Tmem219, Taok2, Pappa2, Igfbp1, Prg2, Igfbp3, Prg3, Pappa, Igfbp2, Tmem248, Igfbp6, Taok3, Taok1, Igf1, Igfals, LOC101839104
Insulin-like growth factor II binding, and Insulin-like growth factor ternary complex: Igfbp5, Igfbp4, Tmem219, Taok2, Igfbp1, Igfbp3, Igfbp2, Igfbp6, Taok3, Taok1, Igf1, Igfals, LOC101839104
Insulin-like growth factor ternary complex: Igfbp5, Tmem219, Igfbp3, Igf1, Igfals, LOC101839104
Ras GTPase-activating protein, and Rho GTPase-activating protein, FF domain: Arhgap35, Rasal2, Gm266, Arhgap5, Rerg, Rasal3, Rasa1, Rasa3, Rasal1, Spred2, Crybb3, Spred1, Syngap1, Nf1
Pappalysin-1/2, and Eosinophil major basic protein: Stc2, Pappa2, Prg2, Prg3, Pappa
Mixed, incl. DOCKER domain, and TP53 Regulates Transcription of Caspase Activators and Caspases: Dock10, Prr18, Lrch1, Dock7, Sft2d1, ENSMAUP00000007532, Dock8, Lrch3, Herc2, Dock9, 1700010I14Rik, Sft2d2, 4932438A13Rik, Myt1, LOC101840071, Slc50a1, Lrch2, ENSMAUP00000022269, Dock6, Herc1, Dock11
Mixed, incl. Dedicator of cytokinesis C/D, N-terminal, and TP53 Regulates Transcription of Caspase Activators and Caspases: Dock10, Lrch1, Dock7, ENSMAUP00000007532, Dock8, Lrch3, Herc2, Dock9, 4932438A13Rik, Myt1, LOC101840071, Lrch2, ENSMAUP00000022269, Dock6, Herc1, Dock11
Dedicator of cytokinesis C/D, N-terminal, and TP53 Regulates Transcription of Caspase Activators and Caspases: Lrch1, Dock7, ENSMAUP00000007532, Dock8, Lrch3, Dock9, LOC101840071, Lrch2, ENSMAUP00000022269, Dock6, Dock11
Ras GTPase-activating protein: Arhgap35, Rasal2, Rasa1, Rasa3, Syngap1
Dedicator of cytokinesis C, C2 domain, and TP53 Regulates Transcription of Caspase Activators and Caspases: Lrch1, Dock7, ENSMAUP00000007532, Dock8, Lrch3, Dock6
Mixed, incl. Myelin transcription factor 1, and CPH domain: Dock10, Herc2, 4932438A13Rik, Myt1, Herc1
Vesicle transport protein SFT2, and Translin-associated factor X-interacting N-terminus: Prr18, Sft2d1, 1700010I14Rik, Sft2d2, Slc50a1
Mixed, incl. Nucleotide metabolism, and Negative regulation of dendrite extension: Dnph1, Pcnp, Ttll13, Ostn, Flrt1
Mixed, incl. emp24/gp25L/p24 family/GOLD, and Peptidyl-glutamine modification: Wdyhv1, Tmem33, Tmed6, Ate1, Abtb1, Tmed1, Trabd, Adat1, Ibtk, Endod1, Ntan1, Qpct, Tmem132a, Irak1bp1, Tmed5, Qpctl, Tm9sf4, Gm364, Plagl2, Eef1aknmt, Tmem43, Cabcoco1
Mixed, incl. Peptidyl-glutamine modification, and protein-N-terminal asparagine amidohydrolase activity: Wdyhv1, Tmed6, Ate1, Abtb1, Trabd, Adat1, Ibtk, Ntan1, Qpct, Tmem132a, Irak1bp1, Qpctl
Mixed, incl. protein-N-terminal asparagine amidohydrolase activity, and Protein arginylation: Wdyhv1, Ate1, Abtb1, Ibtk, Ntan1, Irak1bp1
Mixed, incl. Peptidyl-glutamine modification, and TraB/PrgY/GumN family: Tmed6, Trabd, Adat1, Qpct, Tmem132a, Qpctl
Mixed, incl. Endomembrane protein 70, and Chylomicron assembly: Tmed5, Tm9sf4, Gm364, Plagl2, Eef1aknmt, Cabcoco1
Mixed, incl. Synaptonemal complex, and Telomere tethering at nuclear periphery: Sycp1, Hdx, Stra8, Syce3, Stk10, Tex11, Sycp2, LOC101835209, Pithd1, Shoc1, Terb1, Slc36a3, Lrrd1, Sycp3, Rnf212, Sycp2l, Tex15, Ccdc36, Tmem200c, LOC101825457, Terb2, Ogfod1, Fam171b, Slk, Syce2, Majin, Mei4, 4930447C04Rik, Spata22, Mei1, Hsf2bp, Hormad1, Ankrd31, Hormad2, Syce1, Tex12
Synaptonemal complex, and Telomere tethering at nuclear periphery: Sycp1, Syce3, Tex11, Sycp2, LOC101835209, Shoc1, Terb1, Slc36a3, Lrrd1, Sycp3, Rnf212, Sycp2l, Tex15, Ccdc36, Tmem200c, LOC101825457, Terb2, Ogfod1, Syce2, Majin, Mei4, 4930447C04Rik, Spata22, Mei1, Hsf2bp, Hormad1, Ankrd31, Hormad2, Syce1, Tex12
Synaptonemal complex, and Meiotic DNA double-strand break formation: Sycp1, Syce3, Tex11, Sycp2, LOC101835209, Shoc1, Sycp3, Rnf212, Sycp2l, Tex15, Ccdc36, Tmem200c, LOC101825457, Ogfod1, Syce2, Mei4, 4930447C04Rik, Spata22, Mei1, Hsf2bp, Hormad1, Ankrd31, Syce1, Tex12
Mixed, incl. Central element, and XLR/SYCP3/FAM9 domain: Sycp1, Syce3, Tex11, Sycp2, LOC101835209, Shoc1, Sycp3, Rnf212, Sycp2l, Tmem200c, LOC101825457, Ogfod1, Syce2, 4930447C04Rik, Syce1, Tex12
Central element, and XLR/SYCP3/FAM9 domain: Sycp1, Syce3, Sycp2, LOC101835209, Sycp3, LOC101825457, Ogfod1, Syce2, 4930447C04Rik, Syce1, Tex12
Central element: Sycp1, Syce3, Syce2, Syce1, Tex12
Meiotic DNA double-strand break formation, and TASOR, DUF3715: Tex15, Ccdc36, Mei4, Mei1, Hormad1, Ankrd31
Telomere tethering at nuclear periphery, and Proton-coupled neutral amino acid transporters: Terb1, Slc36a3, Lrrd1, Terb2, Majin, Hormad2
SPRE, EVH1 domain, and Mast cell apoptotic process: Gm266, Rasal1, Spred2, Spred1, Nf1
Mixed, incl. Polo kinase kinase, and PITH domain: Hdx, Stra8, Stk10, Pithd1, Fam171b, Slk
Mixed, incl. FHF complex, and Gamma-tubulin complex: Ccser1, Icam5, Tubgcp2, Fam167b, Tubgcp6, Wdr47, Camsap1, Tubg2, Tecpr1, Camsap2, Fam160b1, Aktip, Tubgcp4, Camsap3, Fam166a, Mzt2, Fam124a, Nedd1, Bicdl2, Hook2, ENSMAUP00000014595, Hook3, Fam160a1, Armc7, Hook1, Topaz1, Hmbox1, LOC106022807, Tubgcp5, Cript, Serpine3, Fam160b2, Ccdc157, Rbm48, Tubgcp3, Fam160a2, Mzt1, Scnm1, Hcfc1r1, LOC101833045, Tubd1, Spink8
